Organism: Clostridium taeniosporum. Proteins placed by automatic annotation (unreviewed entries).

Member: purine-nucleoside phosphorylase (EC 2.4.2.1). Genes: BGI42_07215 (A0A1D7XJL8)
  a purine 2'-deoxy-D-ribonucleoside + phosphate = a purine nucleobase + 2-deoxy-alpha-D-ribose 1-phosphate [RHEA:36431]

Pathway: purine nucleoside salvage (purine metabolism) in Clostridium taeniosporum.
